Pathway: Biosynthesis of unsaturated fatty acids - Lutimonas zeaxanthinifaciens
KEGG pathway luy01040
Organism: Lutimonas zeaxanthinifaciens (Prokaryotes > Bacteria > Bacteroidota > Lutimonas)
Derived from the reference map by orthology, which does not show that the pathway is active here.
Class: Metabolism > Lipid metabolism

[Reactions]
* Palmitoyl-CoA => Hexadecanoic acid. Palmitoyl-CoA + H2O <=> CoA + Hexadecanoic acid (R01274, EC 3.1.2.2, 3.1.2.-). Catalysed by acyl-CoA thioesterase I: QZH61_03460.
* Octadecanoyl-[acyl-carrier protein] => Oleoyl-[acyl-carrier protein]. Octadecanoyl-[acyl-carrier protein] + 2 Reduced ferredoxin + Oxygen + 2 H+ <=> Oleoyl-[acyl-carrier protein] + 2 Oxidized ferredoxin + 2 H2O (R03370, EC 1.14.19.2). Catalysed by acyl-[acyl-carrier protein] desaturase: QZH61_13730.
